A KEGG organism pathway
Organism: Paenibacillus rhizovicinus (Prokaryotes > Bacteria > Bacilli > Paenibacillus)
Derived from the reference map by orthology, which does not show that the pathway is active here.

## Interactions and regulation (reference wiring, genes placed by orthology)
* Orthophosphate is linked to GZH47_03355 [phoR]/GZH47_23915 [phoR] (relation type not given).
* GZH47_18365 [degS] activates GZH47_18370 [degU] by phosphorylation.
* Potassium cation activates GZH47_11250 [kdpD]/GZH47_13140 [kdpD].
* GZH47_11250 [kdpD]/GZH47_13140 [kdpD] activates GZH47_11240 [kdpE] by phosphorylation.
* GZH47_11240 [kdpE] induces expression of kdpA, kdpB and kdpC.
* Bacitracin/Ramoplanin A2/Vancomycin is linked to GZH47_07385 [liaS]/GZH47_21700 [liaS] (relation type not given).
* GZH47_07385 [liaS]/GZH47_21700 [liaS] activates GZH47_21705 [liaR] by phosphorylation.
* GZH47_21705 [liaR] induces expression of GZH47_21685 [liaH], GZH47_07385 [liaS]/GZH47_21700 [liaS] and GZH47_21705 [liaR].
* GZH47_12765 [desK] activates GZH47_12760 [desR] by phosphorylation.
* GZH47_12760 [desR] induces expression of GZH47_02765 [FAD6].
* Oxygen is linked to GZH47_04770 [resE] (relation type not given).
* GZH47_01175 [ciaR] induces expression of GZH47_01175 [ciaR].
* The complex of GZH47_03820 [cheA]/GZH47_27455 [cheA] + GZH47_11400 [mcp] group (GZH47_11400 [mcp], GZH47_13525 [mcp], GZH47_15310 [mcp], GZH47_17300 [mcp], GZH47_20590 [mcp], GZH47_26395 [mcp], GZH47_26575 [mcp], GZH47_27445 [mcp], GZH47_27725 [mcp]) activates GZH47_03825 [cheB] by phosphorylation.
* GZH47_03825 [cheB] inhibits GZH47_11400 [mcp] group by demethylation.
* GZH47_04550 [cheR]/GZH47_11315 [cheR] activates GZH47_11400 [mcp] group by methylation.
* GZH47_02880 [kinB]/GZH47_04205 [kinB]/GZH47_07265 [kinB] activates GZH47_14960 [spo0F] by phosphorylation.
* GZH47_14960 [spo0F] activates GZH47_27560 [spo0B] by phosphorylation.
* GZH47_27560 [spo0B] activates spo0A by phosphorylation.
* GZH47_01765 [kinA] group (GZH47_01765 [kinA], GZH47_02225 [kinA], GZH47_07850 [kinA], GZH47_12575 [kinA]) activates GZH47_14960 [spo0F] by phosphorylation.
* GZH47_30780 [kinD] activates GZH47_14960 [spo0F] and spo0A by phosphorylation.
* GZH47_15665 [kinE]/GZH47_26425 [kinE] activates GZH47_14960 [spo0F] and spo0A by phosphorylation.
* L-Glutamine is linked to GZH47_01960 [glnK] (relation type not given).

## Genes
* GZH47_30100: NAD-dependent malic enzyme [K00027; EC 1.1.1.38]
* GZH47_24055: cytochrome ubiquinol oxidase subunit I [K00425; EC 7.1.1.7]
* GZH47_24050: cytochrome d ubiquinol oxidase subunit II [K00426; EC 7.1.1.7]
* GZH47_04550: protein-glutamate O-methyltransferase CheR [K00575; EC 2.1.1.80]
* GZH47_11315: protein-glutamate O-methyltransferase CheR [K00575; EC 2.1.1.80]
* GZH47_10880: acetyl-CoA C-acetyltransferase [K00626; EC 2.3.1.9]
* GZH47_28175: alkaline phosphatase [K01077; EC 3.1.3.1]
* GZH47_00830: glycoside hydrolase [K01179; EC 3.2.1.4]
* GZH47_14380: cellulase family glycosylhydrolase [K01179; EC 3.2.1.4]
* GZH47_29860: cellulase family glycosylhydrolase [K01179; EC 3.2.1.4]
* glsA (GZH47_23735): glutaminase A [K01425; EC 3.5.1.2]
* kdpA (GZH47_11265): potassium-transporting ATPase potassium-binding subunit [K01546]
* kdpB (GZH47_11260): potassium-transporting ATPase subunit KdpB [K01547; EC 7.2.2.6]
* kdpC (GZH47_11255): potassium-transporting ATPase KdpC subunit [K01548]
* wecB (GZH47_18090): UDP-N-acetylglucosamine 2-epimerase (non-hydrolyzing) [K01791; EC 5.1.3.14]
* wecB (GZH47_23235): UDP-N-acetylglucosamine 2-epimerase (non-hydrolyzing) [K01791; EC 5.1.3.14]
* glnA (GZH47_07340): type I glutamate--ammonia ligase [K01915; EC 6.3.1.2]
* glnA (GZH47_29315): type I glutamate--ammonia ligase [K01915; EC 6.3.1.2]
* GZH47_26090: phosphate ABC transporter substrate-binding protein [K02040]
* pstS (GZH47_26125): phosphate ABC transporter substrate-binding protein PstS family protein [K02040]
* GZH47_07675: heme A synthase [K02259; EC 1.17.99.9]
* cpaF (GZH47_21410): Flp pilus assembly complex ATPase component [K02283; EC 7.4.2.8]
* GZH47_22110: CpaF family protein [K02283; EC 7.4.2.8]
* cpaF (GZH47_31550): Flp pilus assembly complex ATPase component [K02283; EC 7.4.2.8]
* dnaA (GZH47_16200): chromosomal replication initiator protein [K02313]
* dnaA (GZH47_30335): chromosomal replication initiator protein [K02313]
* GZH47_03795: FliA/WhiG family RNA polymerase sigma factor [K02405]
* GZH47_18440: flagellin [K02406]
* GZH47_14960: two-component system, response regulator, stage 0 sporulation protein F [K02490]
* GZH47_01765: PAS domain S-box protein [K02491; EC 2.7.13.3]
* GZH47_02225: PAS domain S-box protein [K02491; EC 2.7.13.3]
* GZH47_07850: PAS domain S-box protein [K02491; EC 2.7.13.3]
* GZH47_12575: PAS domain S-box protein [K02491; EC 2.7.13.3]
* motA (GZH47_15635): flagellar motor stator protein MotA [K02556]
* GZH47_11400: methyl-accepting chemotaxis protein [K03406]
* GZH47_13525: methyl-accepting chemotaxis protein [K03406]
* GZH47_15310: chemotaxis protein [K03406]
* GZH47_17300: methyl-accepting chemotaxis protein [K03406]
* GZH47_20590: HAMP domain-containing protein [K03406]
* GZH47_26395: methyl-accepting chemotaxis protein [K03406]
* GZH47_26575: methyl-accepting chemotaxis protein [K03406]
* GZH47_27445: methyl-accepting chemotaxis protein [K03406]
* GZH47_27725: methyl-accepting chemotaxis protein [K03406]
* GZH47_03820: chemotaxis protein CheA [K03407; EC 2.7.13.3]
* GZH47_27455: chemotaxis protein CheA [K03407; EC 2.7.13.3]
* GZH47_03825: chemotaxis response regulator protein-glutamate methylesterase [K03412; EC 3.1.1.61, 3.5.1.44]
* csrA (GZH47_18425): carbon storage regulator [K03563]
* GZH47_07370: trypsin-like serine protease [K04771; EC 3.4.21.107]
* GZH47_14550: trypsin-like serine protease [K04771; EC 3.4.21.107]
* GZH47_16415: PDZ domain-containing protein [K04771; EC 3.4.21.107]
* GZH47_27560: stage 0 sporulation protein B (sporulation initiation phosphotransferase) [K06375; EC 2.7.-.-]
* GZH47_00520: hydroxyisourate hydrolase [K07127; EC 3.5.2.17]
* GZH47_01710: M15 family metallopeptidase [K07260; EC 3.4.17.14]
* GZH47_02640: M15 family metallopeptidase [K07260; EC 3.4.17.14]
* GZH47_02670: M15 family metallopeptidase [K07260; EC 3.4.17.14]
* GZH47_10670: M15 family metallopeptidase [K07260; EC 3.4.17.14]
* GZH47_17160: M15 family metallopeptidase [K07260; EC 3.4.17.14]
* GZH47_03355: HAMP domain-containing histidine kinase [K07636; EC 2.7.13.3]
* GZH47_23915: PAS domain S-box protein [K07636; EC 2.7.13.3]
* GZH47_11250: histidine kinase [K07646; EC 2.7.13.3]
* GZH47_13140: histidine kinase [K07646; EC 2.7.13.3]
* GZH47_04770: HAMP domain-containing protein [K07651; EC 2.7.13.3]
* GZH47_16390: cell wall metabolism sensor histidine kinase WalK [K07652; EC 2.7.13.3]
* GZH47_11240: two-component system, OmpR family, KDP operon response regulator KdpE [K07667]
* GZH47_22770: sensor histidine kinase [K07675; EC 2.7.13.3]
* GZH47_18370: two-component system, NarL family, response regulator DegU [K07692]
* GZH47_12760: response regulator transcription factor [K07693]
* GZH47_02880: sensor histidine kinase [K07697; EC 2.7.13.3]
* GZH47_04205: hypothetical protein [K07697; EC 2.7.13.3]
* GZH47_07265: HAMP domain-containing histidine kinase [K07697; EC 2.7.13.3]
* spo0A (GZH47_05030): sporulation transcription factor Spo0A [K07699]
* GZH47_01960: ATP-binding protein [K07717; EC 2.7.13.3]
* GZH47_00880: sensor histidine kinase [K07718; EC 2.7.13.3]
* GZH47_03215: sensor histidine kinase [K07718; EC 2.7.13.3]
* GZH47_03275: hypothetical protein [K07718; EC 2.7.13.3]
* GZH47_06665: sensor histidine kinase [K07718; EC 2.7.13.3]
* GZH47_07945: sensor histidine kinase [K07718; EC 2.7.13.3]
* GZH47_07995: sensor histidine kinase [K07718; EC 2.7.13.3]
* GZH47_08800: HAMP domain-containing protein [K07718; EC 2.7.13.3]
* GZH47_08915: sensor histidine kinase [K07718; EC 2.7.13.3]
* GZH47_09475: sensor histidine kinase [K07718; EC 2.7.13.3]
* GZH47_09670: HAMP domain-containing protein [K07718; EC 2.7.13.3]
* GZH47_09705: HAMP domain-containing protein [K07718; EC 2.7.13.3]
* GZH47_11230: HAMP domain-containing protein [K07718; EC 2.7.13.3]
* GZH47_11390: HAMP domain-containing protein [K07718; EC 2.7.13.3]
* GZH47_11785: HAMP domain-containing protein [K07718; EC 2.7.13.3]
* GZH47_12700: sensor histidine kinase [K07718; EC 2.7.13.3]
* GZH47_12830: hypothetical protein [K07718; EC 2.7.13.3]
* GZH47_13155: HAMP domain-containing protein [K07718; EC 2.7.13.3]
* GZH47_13240: two-component sensor histidine kinase [K07718; EC 2.7.13.3]
* GZH47_14230: sensor histidine kinase [K07718; EC 2.7.13.3]
* GZH47_14350: two-component sensor histidine kinase [K07718; EC 2.7.13.3]
* GZH47_16290: sensor histidine kinase [K07718; EC 2.7.13.3]
* GZH47_16715: sensor histidine kinase [K07718; EC 2.7.13.3]
* GZH47_17890: sensor histidine kinase [K07718; EC 2.7.13.3]
* GZH47_19240: hypothetical protein [K07718; EC 2.7.13.3]
* GZH47_19440: sensor histidine kinase [K07718; EC 2.7.13.3]
* GZH47_19655: sensor histidine kinase [K07718; EC 2.7.13.3]
* GZH47_19810: HAMP domain-containing protein [K07718; EC 2.7.13.3]
* GZH47_19960: sensor histidine kinase [K07718; EC 2.7.13.3]
* GZH47_20090: sensor histidine kinase [K07718; EC 2.7.13.3]
* GZH47_20500: HAMP domain-containing protein [K07718; EC 2.7.13.3]
* GZH47_21235: sensor histidine kinase [K07718; EC 2.7.13.3]
* GZH47_21335: sensor histidine kinase [K07718; EC 2.7.13.3]
* GZH47_21380: HAMP domain-containing protein [K07718; EC 2.7.13.3]
* GZH47_21830: HAMP domain-containing protein [K07718; EC 2.7.13.3]
* GZH47_22650: sensor histidine kinase [K07718; EC 2.7.13.3]
* GZH47_23350: sensor histidine kinase [K07718; EC 2.7.13.3]
* GZH47_23505: sensor histidine kinase [K07718; EC 2.7.13.3]
* GZH47_23590: sensor histidine kinase [K07718; EC 2.7.13.3]
* GZH47_23785: sensor histidine kinase [K07718; EC 2.7.13.3]
* GZH47_24065: sensor histidine kinase [K07718; EC 2.7.13.3]
* GZH47_24185: sensor histidine kinase [K07718; EC 2.7.13.3]
* GZH47_24285: sensor histidine kinase [K07718; EC 2.7.13.3]
* GZH47_24760: sensor histidine kinase [K07718; EC 2.7.13.3]
* GZH47_25020: sensor histidine kinase [K07718; EC 2.7.13.3]
* GZH47_25760: sensor histidine kinase [K07718; EC 2.7.13.3]
* GZH47_26210: HAMP domain-containing protein [K07718; EC 2.7.13.3]
* GZH47_26360: sensor histidine kinase [K07718; EC 2.7.13.3]
* GZH47_30520: sensor histidine kinase [K07718; EC 2.7.13.3]
* GZH47_30605: hypothetical protein [K07718; EC 2.7.13.3]
* GZH47_31030: HAMP domain-containing protein [K07718; EC 2.7.13.3]
* GZH47_31915: hypothetical protein [K07718; EC 2.7.13.3]
* GZH47_32035: HAMP domain-containing protein [K07718; EC 2.7.13.3]
* GZH47_18365: histidine kinase [K07777; EC 2.7.13.3]
* GZH47_12765: sensor histidine kinase [K07778; EC 2.7.13.3]
* GZH47_27300: accessory gene regulator B [K07813]
* GZH47_33210: accessory gene regulator B [K07813]
* GZH47_06440: ABC transporter permease [K09813]
* GZH47_16520: ABC transporter permease [K09813]
* GZH47_06435: ABC transporter ATP-binding protein [K09814; EC 7.6.2.-]
* GZH47_16525: ABC transporter ATP-binding protein [K09814; EC 7.6.2.-]
* GZH47_02765: fatty acid desaturase [K10255; EC 1.14.19.23, 1.14.19.45]
* GZH47_17285: CRP/FNR family transcriptional regulator, cyclic AMP receptor protein [K10914]
* GZH47_07385: sensor histidine kinase [K11617; EC 2.7.13.3]
* GZH47_21700: sensor histidine kinase [K11617; EC 2.7.13.3]
* GZH47_21705: response regulator transcription factor [K11618]
* GZH47_21685: PspA/IM30 family protein [K11620]
* GZH47_29085: MMPL family transporter [K11625]
* GZH47_26840: ABC transporter ATP-binding protein [K11631]
* GZH47_26845: FtsX-like permease family protein [K11632]
* GZH47_30780: HAMP domain-containing histidine kinase [K13532; EC 2.7.13.3]
* GZH47_15665: PAS domain S-box protein [K13533; EC 2.7.13.3]
* GZH47_26425: PAS domain-containing protein [K13533; EC 2.7.13.3]
* mprF (GZH47_01125): bifunctional lysylphosphatidylglycerol flippase/synthetase MprF [K14205; EC 2.3.2.3]
* GZH47_01175: two-component system, OmpR family, response regulator CiaR [K14983]
* GZH47_12730: HAMP domain-containing protein [K18345; EC 2.7.13.3]
* GZH47_24210: M15 family metallopeptidase [K18866; EC 3.4.13.22, 3.4.17.14]
* GZH47_29505: HAMP domain-containing histidine kinase [K18940; EC 2.7.13.3]
* GZH47_26850: HAMP domain-containing histidine kinase [K19081; EC 2.7.13.3]
* GZH47_24340: PAS domain S-box protein [K20974; EC 2.7.13.3]
* GZH47_29540: low molecular weight phosphotyrosine protein phosphatase [K25307; EC 3.1.3.48]

The pathway described above: Two-component system - Paenibacillus rhizovicinus
KEGG pathway prz02020
Class: Environmental Information Processing > Signal transduction
